Regulon: BnaA05g06600D targets
Species: Brassica napus
Database: PlantRegMap
Method: promoter motif matches that lie in conserved elements or pass the FunTFBS conservation filter

Targets with a functional binding site (FunTFBS) (78):
BnaC05g45720D, BnaC04g55110D, BnaCnng50290D, BnaA03g13660D, BnaCnng05190D, BnaC07g11970D, BnaC07g33760D, BnaC01g03860D, BNAC04G36320D, BnaC07g25120D, BnaC09g25620D, BnaA06g21920D, BnaAnng11170D, BnaC08g27970D, BnaA03g42660D, BnaCnng61140D, BNAC01G33080D, BnaC08g11290D, BnaA07g30640D, BnaC03g71900D, BnaC06g39250D, BnaC03g39200D, BnaAnng26290D, BnaA07g08290D, BnaA07g19760D,
BnaA09g22980D, BnaC08g03560D, BnaC05g08700D, BnaC08g49970D, BnaA06g17340D, BnaC06g27110D, BNAC06G18170D, BnaC09g06820D, BnaC04g41050D, BnaA08g09020D, BnaA07g31940D, BnaC08g33910D, BnaC07g43290D, BnaA09g36380D, BNAC03G39190D, BnaCnng09500D, BnaA01g28800D, BNACNNG28080D, BnaA08g15770D, BnaA10g22990D, BnaC06g35950D, BnaAnng27580D, BnaAnng04700D, BnaA04g27390D, BnaA08g03320D,
BnaA07g24530D, BnaA01g02620D, BnaCnng70100D, BnaC03g63010D, BnaA06g06360D, BnaC09g15390D, BnaA04g14490D, BnaA03g02060D, BnaA08g30910D, BnaC08g03600D, BnaA04g05490D, BnaC07g20220D, BnaA09g16220D, BnaC07g33720D, BnaA08g31040D, BnaA02g15460D, BNAANNG26280D, BnaA01g36420D, BnaCnng39220D, BnaA02g18970D, BnaA07g25330D, BnaC06g34100D, BnaA02g32880D, BnaA04g03000D, BnaC03g40480D,
BnaA07g16330D, BnaC01g30040D, BnaC07g20810D
